S-adenosylmethioninamine biosynthesis in Regulus satrapa

Class: Amine and polyamine biosynthesis. Proteins placed by automatic annotation (unreviewed entries).

Sub-pathway: S-adenosylmethioninamine from S-adenosyl-L-methionine
Step 1 of 1: adenosylmethionine decarboxylase (EC 4.1.1.50). Genes: Amd1 (REGSAT_R07911, A0A7K4XS15)
  S-adenosyl-L-methionine + H(+) = S-adenosyl 3-(methylsulfanyl)propylamine + CO2 [RHEA:15981]
